Pathway: Novobiocin biosynthesis - Alistipes finegoldii
KEGG pathway afd00401
Organism: Alistipes finegoldii (Prokaryotes > Bacteria > Bacteroidota > Alistipes)
Derived from the reference map by orthology, which does not show that the pathway is active here.
Class: Metabolism > Biosynthesis of other secondary metabolites

[Reactions]
* L-Tyrosine <=> 3-(4-Hydroxyphenyl)pyruvate. L-Tyrosine + 2-Oxoglutarate <=> 3-(4-Hydroxyphenyl)pyruvate + L-Glutamate (R00734, EC 2.6.1.1, 2.6.1.9). Catalysed by aspartate aminotransferase: Alfi_2055; histidinol-phosphate aminotransferase: Alfi_2980.
* Prephenate => 3-(4-Hydroxyphenyl)pyruvate. Prephenate + NAD+ <=> 3-(4-Hydroxyphenyl)pyruvate + CO2 + NADH + H+ (R01728, EC 1.3.1.12). Catalysed by prephenate dehydrogenase: Alfi_0257.

[Compounds on the reference map, across all species]
L-Tyrosine; L-Proline; Prephenate; 3-(4-Hydroxyphenyl)pyruvate; Coumermycin A1; Novobiocin; Clorobiocin; 3-Dimethylallyl-4-hydroxyphenylpyruvate; 3-Dimethylallyl-4-hydroxymandelic acid; 3-Dimethylallyl-4-hydroxybenzoate; 3-Dimethylallyl-4-hydroxybenzaldehyde; 3-Dimethylallyl-beta-hydroxy-L-tyrosyl-[pcp]; L-Tyrosyl-[pcp]; beta-Hydroxy-L-tyrosyl-[pcp]; beta-Keto-L-tyrosyl-[pcp]; 2-Hydroxy-beta-keto-L-tyrosyl-[pcp]; 3-Amino-4,7-dihydroxycoumarin; 3-Amino-4,7-dihydroxy-8-chlorocoumarin; L-Prolyl-[pcp]; Chlorobiocic acid; Novclobiocin 105; Novclobiocin 104; Novobiocic acid; Demethyldecarbamoylnovobiocin; Decarbamoylnovobiocin; 3-Methylpyrrole-2,4-dicarboxylic acid; Coumermic acid; Coumermycin D; dTDP-5-dimethyl-L-lyxose; Pyrrole-2-carbonyl-[pcp]; 8-Demethylnovobiocic acid; 5-[[(4,7-Dihydroxy-2-oxo-2H-1-benzopyran-3-yl)amino]carbonyl]-4-methyl-1H-pyrrole-3-carboxylate

[Related pathways]
* Arginine and proline metabolism; Phenylalanine, tyrosine and tryptophan biosynthesis; Polyketide sugar unit biosynthesis
